Medtr2g032030 targets
Medicago truncatula, PlantRegMap

Method: promoter scan with the factor's binding motif, no further support

Genes with the motif in their promoter (590):
Medtr0005s0110, Medtr0005s0160, Medtr0011s0270, Medtr0012s0280, Medtr0015s0140, Medtr0017s0200, Medtr0019s0040, Medtr0021s0130, Medtr0097s0010, Medtr0100s0150, Medtr0126s0110, Medtr0136s0020, Medtr0137s0070, Medtr0229s0020, Medtr0229s0030, Medtr0236s0020, Medtr0428s0040, Medtr0443s0060, Medtr0499s0020, Medtr0552s0020, Medtr0595s0020, Medtr0633s0010, Medtr0662s0010, Medtr0697s0010, Medtr0938s0010,
Medtr1062s0010, Medtr1386s0010, Medtr1857s0010, Medtr1976s0010, Medtr1g007440, Medtr1g007450, Medtr1g012740, Medtr1g012890, Medtr1g013340, Medtr1g019550, Medtr1g021010, Medtr1g021020, Medtr1g021027, Medtr1g021230, Medtr1g022350, Medtr1g024975, Medtr1g026560, Medtr1g027580, Medtr1g027680, Medtr1g027690, Medtr1g027710, Medtr1g028200, Medtr1g028280, Medtr1g028360, Medtr1g029760,
Medtr1g031320, Medtr1g031660, Medtr1g034450, Medtr1g036490, Medtr1g040355, Medtr1g041410, Medtr1g041485, Medtr1g041790, Medtr1g043320, Medtr1g046580, Medtr1g050505, Medtr1g053035, Medtr1g053330, Medtr1g053685, Medtr1g054325, Medtr1g054525, Medtr1g054570, Medtr1g054880, Medtr1g054885, Medtr1g055265, Medtr1g056280, Medtr1g057290, Medtr1g057370, Medtr1g057920, Medtr1g058050,
Medtr1g058540, Medtr1g060470, Medtr1g060930, Medtr1g060940, Medtr1g063120, Medtr1g063870, Medtr1g068880, Medtr1g069105, Medtr1g069530, Medtr1g070405, Medtr1g070470, Medtr1g071810, Medtr1g072310, Medtr1g073640, Medtr1g074910, Medtr1g075420, Medtr1g076930, Medtr1g077780, Medtr1g083430, Medtr1g083885, Medtr1g084740, Medtr1g086030, Medtr1g091420, Medtr1g093300, Medtr1g095900,
Medtr1g099320, Medtr1g099850, Medtr1g102920, Medtr1g105090, Medtr1g105460, Medtr1g107045, Medtr1g110270, Medtr1g111350, Medtr1g111360, Medtr1g111380, Medtr1g114280, Medtr1g115590, Medtr1g115935, Medtr1g492770, Medtr2g005730, Medtr2g006350, Medtr2g007570, Medtr2g008030, Medtr2g010015, Medtr2g010820, Medtr2g012360, Medtr2g016780, Medtr2g022550, Medtr2g022890, Medtr2g023500,
Medtr2g023730, Medtr2g027270, Medtr2g029120, Medtr2g030030, Medtr2g033830, Medtr2g034880, Medtr2g035940, Medtr2g037085, Medtr2g037255, Medtr2g038160, Medtr2g043010, Medtr2g043040, Medtr2g043230, Medtr2g044880, Medtr2g046250, Medtr2g046300, Medtr2g047818, Medtr2g056180, Medtr2g059470, Medtr2g059780, Medtr2g060820, Medtr2g061670, Medtr2g062350, Medtr2g063837, Medtr2g063873,
Medtr2g064810, Medtr2g065840, Medtr2g067980, Medtr2g070580, Medtr2g073640, Medtr2g074820, Medtr2g075610, Medtr2g075950, Medtr2g078930, Medtr2g079960, Medtr2g086730, Medtr2g094120, Medtr2g094750, Medtr2g097370, Medtr2g103070, Medtr2g103610, Medtr2g437610, Medtr2g460960, Medtr3g005790, Medtr3g011270, Medtr3g012200, Medtr3g016240, Medtr3g016320, Medtr3g019390, Medtr3g020320,
Medtr3g027630, Medtr3g027950, Medtr3g031070, Medtr3g035730, Medtr3g037500, Medtr3g040760, Medtr3g040770, Medtr3g045740, Medtr3g052270, Medtr3g056320, Medtr3g056380, Medtr3g057860, Medtr3g060270, Medtr3g060790, Medtr3g061850, Medtr3g068215, Medtr3g073940, Medtr3g079420, Medtr3g080417, Medtr3g080430, Medtr3g081050, Medtr3g083570, Medtr3g085280, Medtr3g086150, Medtr3g087910,
Medtr3g088855, Medtr3g088975, Medtr3g089640, Medtr3g089977, Medtr3g092435, Medtr3g096670, Medtr3g096840, Medtr3g098970, Medtr3g100950, Medtr3g101140, Medtr3g102800, Medtr3g105710, Medtr3g106390, Medtr3g106585, Medtr3g106960, Medtr3g107810, Medtr3g108630, Medtr3g108670, Medtr3g110530, Medtr3g112020, Medtr3g113040, Medtr3g115620, Medtr3g117280, Medtr3g408340, Medtr3g435230,
Medtr3g448970, Medtr3g462150, Medtr3g462310, Medtr3g462350, Medtr3g462390, Medtr3g463480, Medtr3g464490, Medtr3g466430, Medtr3g479620, Medtr4g006460, Medtr4g007650, Medtr4g007860, Medtr4g009635, Medtr4g010060, Medtr4g010720, Medtr4g012560, Medtr4g013145, Medtr4g014240, Medtr4g014300, Medtr4g014750, Medtr4g015130, Medtr4g018940, Medtr4g021030, Medtr4g021033, Medtr4g022650,
Medtr4g022950, Medtr4g024820, Medtr4g025930, Medtr4g031010, Medtr4g031190, Medtr4g031770, Medtr4g033330, Medtr4g033395, Medtr4g036080, Medtr4g036170, Medtr4g037005, Medtr4g045730, Medtr4g046870, Medtr4g049340, Medtr4g049350, Medtr4g051340, Medtr4g051615, Medtr4g052790, Medtr4g053520, Medtr4g057575, Medtr4g058025, Medtr4g059670, Medtr4g061190, Medtr4g062330, Medtr4g062340,
Medtr4g063830, Medtr4g065113, Medtr4g065610, Medtr4g068280, Medtr4g070200, Medtr4g070670, Medtr4g074990, Medtr4g074995, Medtr4g076170, Medtr4g076370, Medtr4g076810, Medtr4g077030, Medtr4g077707, Medtr4g077713, Medtr4g079580, Medtr4g081685, Medtr4g083140, Medtr4g084050, Medtr4g085630, Medtr4g086440, Medtr4g087875, Medtr4g088875, Medtr4g091760, Medtr4g093140, Medtr4g093580,
Medtr4g094488, Medtr4g095630, Medtr4g095730, Medtr4g098830, Medtr4g099020, Medtr4g100730, Medtr4g104860, Medtr4g104980, Medtr4g105070, Medtr4g106410, Medtr4g107780, Medtr4g108250, Medtr4g112610, Medtr4g113090, Medtr4g113710, Medtr4g113990, Medtr4g114070, Medtr4g114643, Medtr4g114940, Medtr4g116340, Medtr4g116880, Medtr4g117540, Medtr4g118590, Medtr4g124795, Medtr4g126080,
Medtr4g128840, Medtr4g130810, Medtr4g134510, Medtr4g451275, Medtr5g004980, Medtr5g008250, Medtr5g008470, Medtr5g008480, Medtr5g010400, Medtr5g010660, Medtr5g012270, Medtr5g014040, Medtr5g015850, Medtr5g017210, Medtr5g017830, Medtr5g018060, Medtr5g018510, Medtr5g019165, Medtr5g021030, Medtr5g022670, Medtr5g023480, Medtr5g025340, Medtr5g028350, Medtr5g029935, Medtr5g030490,
Medtr5g032370, Medtr5g032870, Medtr5g034450, Medtr5g035850, Medtr5g036080, Medtr5g036180, Medtr5g039130, Medtr5g040660, Medtr5g042320, Medtr5g042410, Medtr5g043140, Medtr5g043920, Medtr5g045520, Medtr5g046430, Medtr5g046945, Medtr5g047670, Medtr5g055720, Medtr5g058470, Medtr5g060990, Medtr5g061460, Medtr5g061560, Medtr5g062290, Medtr5g066430, Medtr5g071780, Medtr5g073830,
Medtr5g074190, Medtr5g075980, Medtr5g077080, Medtr5g077710, Medtr5g078710, Medtr5g082000, Medtr5g083150, Medtr5g083860, Medtr5g086040, Medtr5g086650, Medtr5g088770, Medtr5g088850, Medtr5g090690, Medtr5g092220, Medtr5g092350, Medtr5g092440, Medtr5g093220, Medtr5g093460, Medtr5g094370, Medtr5g094840, Medtr5g095220, Medtr5g095540, Medtr5g095660, Medtr5g459010, Medtr5g464750,
Medtr6g004700, Medtr6g004710, Medtr6g004810, Medtr6g006775, Medtr6g006800, Medtr6g008140, Medtr6g012640, Medtr6g015665, Medtr6g017165, Medtr6g018650, Medtr6g022460, Medtr6g027030, Medtr6g028110, Medtr6g029260, Medtr6g029420, Medtr6g033465, Medtr6g034655, Medtr6g037080, Medtr6g037090, Medtr6g039190, Medtr6g045187, Medtr6g046760, Medtr6g053270, Medtr6g053790, Medtr6g055020,
Medtr6g057740, Medtr6g065700, Medtr6g071317, Medtr6g071985, Medtr6g072730, Medtr6g074880, Medtr6g076210, Medtr6g076220, Medtr6g077950, Medtr6g078410, Medtr6g078865, Medtr6g079520, Medtr6g082730, Medtr6g082870, Medtr6g082940, Medtr6g083980, Medtr6g084470, Medtr6g084940, Medtr6g088460, Medtr6g088715, Medtr6g090545, Medtr6g444930, Medtr6g452670, Medtr6g463360, Medtr6g464160,
Medtr7g005390, Medtr7g006370, Medtr7g007580, Medtr7g009070, Medtr7g010220, Medtr7g010440, Medtr7g011950, Medtr7g013140, Medtr7g016910, Medtr7g018420, Medtr7g021380, Medtr7g021780, Medtr7g022750, Medtr7g027013, Medtr7g027120, Medtr7g028435, Medtr7g032370, Medtr7g032430, Medtr7g033705, Medtr7g033765, Medtr7g034295, Medtr7g035290, Medtr7g037795, Medtr7g050390, Medtr7g051230,
Medtr7g056243, Medtr7g056257, Medtr7g056670, Medtr7g056727, Medtr7g060370, Medtr7g060475, Medtr7g060770, Medtr7g062790, Medtr7g063090, Medtr7g063170, Medtr7g063540, Medtr7g065600, Medtr7g068020, Medtr7g072993, Medtr7g073710, Medtr7g075810, Medtr7g078710, Medtr7g079030, Medtr7g080230, Medtr7g080550, Medtr7g081280, Medtr7g081340, Medtr7g082590, Medtr7g082600, Medtr7g083240,
Medtr7g083330, Medtr7g085340, Medtr7g085490, Medtr7g087140, Medtr7g087805, Medtr7g088040, Medtr7g088950, Medtr7g090720, Medtr7g090775, Medtr7g091290, Medtr7g098550, Medtr7g099830, Medtr7g100030, Medtr7g101220, Medtr7g101810, Medtr7g102510, Medtr7g102990, Medtr7g105660, Medtr7g111040, Medtr7g117920, Medtr7g407000, Medtr7g451170, Medtr8g007235, Medtr8g007520, Medtr8g010090,
Medtr8g012380, Medtr8g012390, Medtr8g012400, Medtr8g012705, Medtr8g014700, Medtr8g014870, Medtr8g016260, Medtr8g017100, Medtr8g017570, Medtr8g018260, Medtr8g019730, Medtr8g024680, Medtr8g027565, Medtr8g028280, Medtr8g028920, Medtr8g030500, Medtr8g031250, Medtr8g033000, Medtr8g035990, Medtr8g040910, Medtr8g042330, Medtr8g042440, Medtr8g042470, Medtr8g052205, Medtr8g056100,
Medtr8g061890, Medtr8g062550, Medtr8g063440, Medtr8g067533, Medtr8g068840, Medtr8g068900, Medtr8g069660, Medtr8g069895, Medtr8g069925, Medtr8g072340, Medtr8g072350, Medtr8g072510, Medtr8g073130, Medtr8g074730, Medtr8g075195, Medtr8g075300, Medtr8g076490, Medtr8g078710, Medtr8g080700, Medtr8g087130, Medtr8g088370, Medtr8g090280, Medtr8g094290, Medtr8g095040, Medtr8g096410,
Medtr8g099300, Medtr8g099320, Medtr8g099325, Medtr8g099765, Medtr8g099810, Medtr8g101360, Medtr8g104390, Medtr8g104770, Medtr8g105740, Medtr8g466030, Medtr8g467700, Medtr8g468080, Medtr8g468450, Medtr8g469140, Medtr8g469150
